Organism: Mycobacterium botniense. Proteins placed by automatic annotation (unreviewed entries).

Sub-pathway: UDP-alpha-D-glucuronate from UDP-alpha-D-glucose
Step 1 of 1: UDP-glucose 6-dehydrogenase (EC 1.1.1.22). Genes: udgA (MBOT_09440, A0A7I9XUF4)
  UDP-alpha-D-glucose + 2 NAD(+) + H2O = UDP-alpha-D-glucuronate + 2 NADH + 3 H(+) [RHEA:23596]

Pathway: UDP-alpha-D-glucuronate biosynthesis (nucleotide-sugar biosynthesis) in Mycobacterium botniense.
